Organism: Marinospirillum celere. Proteins placed by automatic annotation (unreviewed entries).

Sub-pathway: (S)-dihydroorotate from bicarbonate
Step 1 of 3: carbamoyl-phosphate synthase (glutamine-hydrolyzing) (EC 6.3.5.5); glutaminase (EC 3.5.1.2). Genes: carA (SAMN05660443_2336, A0A1I1IBI0)
  hydrogencarbonate + L-glutamine + 2 ATP + H2O = carbamoyl phosphate + L-glutamate + 2 ADP + phosphate + 2 H(+) [RHEA:18633]
  L-glutamine + H2O = L-glutamate + NH4(+) [RHEA:15889]
Step 1 of 3: carbamoyl-phosphate synthase (glutamine-hydrolyzing) (EC 6.3.5.5); carbamoyl-phosphate synthase (ammonia) (EC 6.3.4.16). Genes: carB (SAMN05660443_2337, A0A1I1IBT3)
  hydrogencarbonate + L-glutamine + 2 ATP + H2O = carbamoyl phosphate + L-glutamate + 2 ADP + phosphate + 2 H(+) [RHEA:18633]
  hydrogencarbonate + NH4(+) + 2 ATP = carbamoyl phosphate + 2 ADP + phosphate + 2 H(+) [RHEA:18029]
Step 2 of 3: aspartate carbamoyltransferase (EC 2.1.3.2). Genes: pyrB (SAMN05660443_2275, A0A1I1I837)
  carbamoyl phosphate + L-aspartate = N-carbamoyl-L-aspartate + phosphate + H(+) [RHEA:20013]
Step 3 of 3: dihydroorotase (EC 3.5.2.3). Genes: pyrC (SAMN05660443_2561, A0A1I1IXH7)
  (S)-dihydroorotate + H2O = N-carbamoyl-L-aspartate + H(+) [RHEA:24296]

Sub-pathway: orotate from (S)-dihydroorotate (quinone route)
Step 1 of 1: dihydroorotate dehydrogenase (quinone) (EC 1.3.5.2). Genes: pyrD (SAMN05660443_1552, A0A1I1GWK7)
  (S)-dihydroorotate + a quinone = orotate + a quinol [RHEA:30187]

Sub-pathway: UMP from orotate
Step 1 of 2: orotate phosphoribosyltransferase (EC 2.4.2.10). Genes: pyrE (SAMN05660443_2308, A0A1I1IIW4)
  orotidine 5'-phosphate + diphosphate = orotate + 5-phospho-alpha-D-ribose 1-diphosphate [RHEA:10380]
Step 2 of 2: orotidine-5'-phosphate decarboxylase (EC 4.1.1.23). Genes: pyrF (SAMN05660443_1193, A0A1I1FZJ4)
  orotidine 5'-phosphate + H(+) = UMP + CO2 [RHEA:11596]

Pathway: UMP biosynthesis via de novo pathway (pyrimidine metabolism) in Marinospirillum celere.
